# RNA polymerase - Lentzea sp. JNUCC 0626
KEGG pathway lent03020
Organism: Lentzea sp. JNUCC 0626 (Prokaryotes > Bacteria > Actinomycetota > Lentzea)
Derived from the reference map by orthology, which does not show that the pathway is active here.
Only part of this genome's gene assignments is listed here.
Class: Genetic Information Processing > Transcription

## Genes
rpoZ (JNUCC0626_17900): DNA-directed RNA polymerase subunit omega [K03060; EC 2.7.7.6]
